Pathway: Fatty acid degradation - Hibiscus syriacus (Rose-of-Sharon)
KEGG pathway hsyr00071
Organism: Hibiscus syriacus (Rose-of-Sharon) (Eukaryotes > Plants > Eudicots > Mallow family)
Derived from the reference map by orthology, which does not show that the pathway is active here.
Class: Metabolism > Lipid metabolism

## beta-Oxidation (module M00087, complete in this genome)
Step 1: Palmitoyl-CoA => trans-Hexadec-2-enoyl-CoA. Palmitoyl-CoA + FAD <=> trans-Hexadec-2-enoyl-CoA + FADH2 (R01279, EC 1.3.3.6, 1.3.8.7). Catalysed by acyl-CoA oxidase: 120119876, 120132742, 120140570, 120154202, 120160551, 120171331, 120186518, 120186520, 120186799, 120186986, 120192172, 120195172, 120200152, 120204534, 120206718, 120207076, 120212555, 120214064; acyl-CoA dehydrogenase: 120114956, 120158327.
Step 2: trans-Hexadec-2-enoyl-CoA <=> (S)-3-Hydroxyhexadecanoyl-CoA. (S)-3-Hydroxyhexadecanoyl-CoA <=> trans-Hexadec-2-enoyl-CoA + H2O (R04738, EC 4.2.1.17). Catalysed by enoyl-CoA hydratase: 120156022, 120191309, 120203092; enoyl-CoA hydratase/3-hydroxyacyl-CoA dehydrogenase: 120127442, 120127451, 120144839, 120152600, 120156218, 120173517, 120189677, 120211802.
Step 3: (S)-3-Hydroxyhexadecanoyl-CoA <=> 3-Oxopalmitoyl-CoA. (S)-3-Hydroxyhexadecanoyl-CoA + NAD+ <=> 3-Oxopalmitoyl-CoA + NADH + H+ (R04737, EC 1.1.1.211, 1.1.1.35). Catalysed by enoyl-CoA hydratase/3-hydroxyacyl-CoA dehydrogenase: 120127442, 120127451, 120144839, 120152600, 120156218, 120173517, 120189677, 120211802.
Step 4: 3-Oxopalmitoyl-CoA <=> Tetradecanoyl-CoA + Acetyl-CoA. Tetradecanoyl-CoA + Acetyl-CoA <=> CoA + 3-Oxopalmitoyl-CoA (R03991, EC 2.3.1.16). Catalysed by acetyl-CoA acyltransferase 1: 120119746, 120130435, 120133145, 120133204, 120143565, 120143566, 120165881, 120165882, 120167705, 120167706, 120168048, 120172295, 120189941, 120219382.
Step 5: Tetradecanoyl-CoA => trans-Tetradec-2-enoyl-CoA. Tetradecanoyl-CoA + FAD <=> trans-Tetradec-2-enoyl-CoA + FADH2 (R03990, EC 1.3.3.6, 1.3.8.7). Catalysed by acyl-CoA oxidase: 120119876, 120132742, 120140570, 120154202, 120160551, 120171331, 120186518, 120186520, 120186799, 120186986, 120192172, 120195172, 120200152, 120204534, 120206718, 120207076, 120212555, 120214064; acyl-CoA dehydrogenase: 120114956, 120158327.
Step 6: trans-Tetradec-2-enoyl-CoA <=> (S)-3-Hydroxytetradecanoyl-CoA. (S)-3-Hydroxytetradecanoyl-CoA <=> trans-Tetradec-2-enoyl-CoA + H2O (R04740, EC 4.2.1.17). Catalysed by enoyl-CoA hydratase: 120156022, 120191309, 120203092; enoyl-CoA hydratase/3-hydroxyacyl-CoA dehydrogenase: 120127442, 120127451, 120144839, 120152600, 120156218, 120173517, 120189677, 120211802.
Step 7: (S)-3-Hydroxytetradecanoyl-CoA <=> 3-Oxotetradecanoyl-CoA. (S)-3-Hydroxytetradecanoyl-CoA + NAD+ <=> 3-Oxotetradecanoyl-CoA + NADH (R04739, EC 1.1.1.211, 1.1.1.35). Catalysed by enoyl-CoA hydratase/3-hydroxyacyl-CoA dehydrogenase: 120127442, 120127451, 120144839, 120152600, 120156218, 120173517, 120189677, 120211802.
Step 8: 3-Oxotetradecanoyl-CoA <=> Lauroyl-CoA + Acetyl-CoA. Lauroyl-CoA + Acetyl-CoA <=> CoA + 3-Oxotetradecanoyl-CoA (R03858, EC 2.3.1.16). Catalysed by acetyl-CoA acyltransferase 1: 120119746, 120130435, 120133145, 120133204, 120143565, 120143566, 120165881, 120165882, 120167705, 120167706, 120168048, 120172295, 120189941, 120219382.
Step 9: Lauroyl-CoA => 2-trans-Dodecenoyl-CoA. Lauroyl-CoA + FAD <=> 2-trans-Dodecenoyl-CoA + FADH2 (R03857, EC 1.3.3.6, 1.3.8.7). Catalysed by acyl-CoA oxidase: 120119876, 120132742, 120140570, 120154202, 120160551, 120171331, 120186518, 120186520, 120186799, 120186986, 120192172, 120195172, 120200152, 120204534, 120206718, 120207076, 120212555, 120214064; acyl-CoA dehydrogenase: 120114956, 120158327.
Step 10: 2-trans-Dodecenoyl-CoA <=> (S)-3-Hydroxydodecanoyl-CoA. (S)-3-Hydroxydodecanoyl-CoA <=> 2-trans-Dodecenoyl-CoA + H2O (R04170, EC 4.2.1.17). Catalysed by enoyl-CoA hydratase: 120156022, 120191309, 120203092; enoyl-CoA hydratase/3-hydroxyacyl-CoA dehydrogenase: 120127442, 120127451, 120144839, 120152600, 120156218, 120173517, 120189677, 120211802.
Step 11: (S)-3-Hydroxydodecanoyl-CoA <=> 3-Oxododecanoyl-CoA. (S)-3-Hydroxydodecanoyl-CoA + NAD+ <=> 3-Oxododecanoyl-CoA + NADH + H+ (R04741, EC 1.1.1.211, 1.1.1.35). Catalysed by enoyl-CoA hydratase/3-hydroxyacyl-CoA dehydrogenase: 120127442, 120127451, 120144839, 120152600, 120156218, 120173517, 120189677, 120211802.
Step 12: 3-Oxododecanoyl-CoA <=> Decanoyl-CoA + Acetyl-CoA. Decanoyl-CoA + Acetyl-CoA <=> CoA + 3-Oxododecanoyl-CoA (R04742, EC 2.3.1.16). Catalysed by acetyl-CoA acyltransferase 1: 120119746, 120130435, 120133145, 120133204, 120143565, 120143566, 120165881, 120165882, 120167705, 120167706, 120168048, 120172295, 120189941, 120219382.
Step 13: Decanoyl-CoA => trans-Dec-2-enoyl-CoA. Decanoyl-CoA + FAD <=> trans-Dec-2-enoyl-CoA + FADH2 (R04754, EC 1.3.3.6, 1.3.8.7). Catalysed by acyl-CoA oxidase: 120119876, 120132742, 120140570, 120154202, 120160551, 120171331, 120186518, 120186520, 120186799, 120186986, 120192172, 120195172, 120200152, 120204534, 120206718, 120207076, 120212555, 120214064; acyl-CoA dehydrogenase: 120114956, 120158327.
Step 14: trans-Dec-2-enoyl-CoA <=> (S)-Hydroxydecanoyl-CoA. (S)-Hydroxydecanoyl-CoA <=> trans-Dec-2-enoyl-CoA + H2O (R04744, EC 4.2.1.17). Catalysed by enoyl-CoA hydratase: 120156022, 120191309, 120203092; enoyl-CoA hydratase/3-hydroxyacyl-CoA dehydrogenase: 120127442, 120127451, 120144839, 120152600, 120156218, 120173517, 120189677, 120211802.
Step 15: (S)-Hydroxydecanoyl-CoA <=> 3-Oxodecanoyl-CoA. (S)-Hydroxydecanoyl-CoA + NAD+ <=> 3-Oxodecanoyl-CoA + NADH + H+ (R04743, EC 1.1.1.211, 1.1.1.35). Catalysed by enoyl-CoA hydratase/3-hydroxyacyl-CoA dehydrogenase: 120127442, 120127451, 120144839, 120152600, 120156218, 120173517, 120189677, 120211802.
Step 16: 3-Oxodecanoyl-CoA <=> Octanoyl-CoA + Acetyl-CoA. Octanoyl-CoA + Acetyl-CoA <=> CoA + 3-Oxodecanoyl-CoA (R03778, EC 2.3.1.16). Catalysed by acetyl-CoA acyltransferase 1: 120119746, 120130435, 120133145, 120133204, 120143565, 120143566, 120165881, 120165882, 120167705, 120167706, 120168048, 120172295, 120189941, 120219382.
Step 17: Octanoyl-CoA => trans-Oct-2-enoyl-CoA. Octanoyl-CoA + FAD <=> trans-Oct-2-enoyl-CoA + FADH2 (R03777, EC 1.3.3.6, 1.3.8.7). Catalysed by acyl-CoA oxidase: 120119876, 120132742, 120140570, 120154202, 120160551, 120171331, 120186518, 120186520, 120186799, 120186986, 120192172, 120195172, 120200152, 120204534, 120206718, 120207076, 120212555, 120214064; acyl-CoA dehydrogenase: 120114956, 120158327.
Step 18: trans-Oct-2-enoyl-CoA <=> (S)-3-Hydroxyoctanoyl-CoA. (S)-3-Hydroxyoctanoyl-CoA <=> trans-Oct-2-enoyl-CoA + H2O (R04746, EC 4.2.1.17). Catalysed by enoyl-CoA hydratase: 120156022, 120191309, 120203092; enoyl-CoA hydratase/3-hydroxyacyl-CoA dehydrogenase: 120127442, 120127451, 120144839, 120152600, 120156218, 120173517, 120189677, 120211802.
Step 19: (S)-3-Hydroxyoctanoyl-CoA <=> 3-Oxooctanoyl-CoA. (S)-3-Hydroxyoctanoyl-CoA + NAD+ <=> 3-Oxooctanoyl-CoA + NADH + H+ (R04745, EC 1.1.1.211, 1.1.1.35). Catalysed by enoyl-CoA hydratase/3-hydroxyacyl-CoA dehydrogenase: 120127442, 120127451, 120144839, 120152600, 120156218, 120173517, 120189677, 120211802.
Step 20: 3-Oxooctanoyl-CoA <=> Hexanoyl-CoA + Acetyl-CoA. Hexanoyl-CoA + Acetyl-CoA <=> CoA + 3-Oxooctanoyl-CoA (R04747, EC 2.3.1.16). Catalysed by acetyl-CoA acyltransferase 1: 120119746, 120130435, 120133145, 120133204, 120143565, 120143566, 120165881, 120165882, 120167705, 120167706, 120168048, 120172295, 120189941, 120219382.
Step 21: Hexanoyl-CoA => trans-Hex-2-enoyl-CoA. Hexanoyl-CoA + FAD <=> trans-Hex-2-enoyl-CoA + FADH2 (R04751, EC 1.3.3.6, 1.3.8.7). Catalysed by acyl-CoA oxidase: 120119876, 120132742, 120140570, 120154202, 120160551, 120171331, 120186518, 120186520, 120186799, 120186986, 120192172, 120195172, 120200152, 120204534, 120206718, 120207076, 120212555, 120214064; acyl-CoA dehydrogenase: 120114956, 120158327.
Step 22: trans-Hex-2-enoyl-CoA <=> (S)-Hydroxyhexanoyl-CoA. (S)-Hydroxyhexanoyl-CoA <=> trans-Hex-2-enoyl-CoA + H2O (R04749, EC 4.2.1.17). Catalysed by enoyl-CoA hydratase: 120156022, 120191309, 120203092; enoyl-CoA hydratase/3-hydroxyacyl-CoA dehydrogenase: 120127442, 120127451, 120144839, 120152600, 120156218, 120173517, 120189677, 120211802.
Step 23: (S)-Hydroxyhexanoyl-CoA <=> 3-Oxohexanoyl-CoA. (S)-Hydroxyhexanoyl-CoA + NAD+ <=> 3-Oxohexanoyl-CoA + NADH + H+ (R04748, EC 1.1.1.211, 1.1.1.35). Catalysed by enoyl-CoA hydratase/3-hydroxyacyl-CoA dehydrogenase: 120127442, 120127451, 120144839, 120152600, 120156218, 120173517, 120189677, 120211802.
Step 24: 3-Oxohexanoyl-CoA <=> Butanoyl-CoA + Acetyl-CoA. Acetyl-CoA + Butanoyl-CoA <=> CoA + 3-Oxohexanoyl-CoA (R01177, EC 2.3.1.16, 2.3.1.9). Catalysed by acetyl-CoA C-acetyltransferase: 120133180, 120146929, 120166114, 120177154, 120195848; acetyl-CoA acyltransferase 1: 120119746, 120130435, 120133145, 120133204, 120143565, 120143566, 120165881, 120165882, 120167705, 120167706, 120168048, 120172295, 120189941, 120219382.
Step 25: Butanoyl-CoA => Crotonoyl-CoA. Butanoyl-CoA + FAD <=> FADH2 + Crotonoyl-CoA (R01175, EC 1.3.3.6, 1.3.8.7). Catalysed by acyl-CoA oxidase: 120119876, 120132742, 120140570, 120154202, 120160551, 120171331, 120186518, 120186520, 120186799, 120186986, 120192172, 120195172, 120200152, 120204534, 120206718, 120207076, 120212555, 120214064; acyl-CoA dehydrogenase: 120114956, 120158327.
Step 26: Crotonoyl-CoA <=> (S)-3-Hydroxybutanoyl-CoA. (S)-3-Hydroxybutanoyl-CoA <=> Crotonoyl-CoA + H2O (R03026, EC 4.2.1.17). Catalysed by enoyl-CoA hydratase: 120156022, 120191309, 120203092; enoyl-CoA hydratase/3-hydroxyacyl-CoA dehydrogenase: 120127442, 120127451, 120144839, 120152600, 120156218, 120173517, 120189677, 120211802.
Step 27: (S)-3-Hydroxybutanoyl-CoA <=> Acetoacetyl-CoA. (S)-3-Hydroxybutanoyl-CoA + NAD+ <=> Acetoacetyl-CoA + NADH + H+ (R01975, EC 1.1.1.35). Catalysed by enoyl-CoA hydratase/3-hydroxyacyl-CoA dehydrogenase: 120127442, 120127451, 120144839, 120152600, 120156218, 120173517, 120189677, 120211802.
Step 28: Acetoacetyl-CoA <=> Acetyl-CoA. 2 Acetyl-CoA <=> CoA + Acetoacetyl-CoA (R00238, EC 2.3.1.16, 2.3.1.9). Catalysed by acetyl-CoA C-acetyltransferase: 120133180, 120146929, 120166114, 120177154, 120195848; acetyl-CoA acyltransferase 1: 120119746, 120130435, 120133145, 120133204, 120143565, 120143566, 120165881, 120165882, 120167705, 120167706, 120168048, 120172295, 120189941, 120219382.

## Further reactions
- Hexadecanoic acid <=> Palmitoyl-CoA. ATP + Hexadecanoic acid + CoA <=> AMP + Palmitoyl-CoA + Diphosphate (R01280, EC 6.2.1.3). Catalysed by long-chain-fatty-acid---CoA ligase: 120114019, 120120220, 120120976, 120126229, 120130230, 120135758, 120148856, 120154200, 120161006, 120162731, 120166890, 120174364, 120186534, 120189122, 120193607, 120197793, 120199924, 120200169, 120203180, 120207084.
- cis,cis-3,6-Dodecadienoyl-CoA <=> trans,cis-Lauro-2,6-dienoyl-CoA (R04756, EC 5.3.3.8). Catalysed by Delta3-Delta2-enoyl-CoA isomerase: 120123777, 120157731, 120176105, 120197913.
- Primary alcohol <=> Aldehyde. Primary alcohol + NAD+ <=> Aldehyde + NADH + H+ (R00623, EC 1.1.1.1). Catalysed by alcohol dehydrogenase: 120116102, 120117310, 120174082, 120201303, 120207864; S-(hydroxymethyl)glutathione dehydrogenase / alcohol dehydrogenase: 120126391, 120126901, 120130111, 120152149, 120153274, 120160738, 120165305, 120195178, 120198044, 120211002, 120211005; alcohol dehydrogenase class-P: 120155677, 120155867, 120155933, 120155934, 120210985, 120218544.
- Aldehyde <=> Fatty acid. Aldehyde + NAD+ + H2O <=> Fatty acid + NADH + H+ (R00631, EC 1.2.1.3). Catalysed by aldehyde dehydrogenase (NAD+): 120118950, 120141783, 120147759, 120154301, 120155773, 120167162, 120176196, 120180352, 120184084, 120184297, 120184635, 120186543, 120192772, 120193972, 120195352, 120200894, 120201450, 120216100, 120218579; aldehyde dehydrogenase family 7 member A1: 120217774.
- Fatty acid => omega-Hydroxy fatty acid. Fatty acid + Oxygen + [Reduced NADPH---hemoprotein reductase] <=> omega-Hydroxy fatty acid + [Oxidized NADPH---hemoprotein reductase] + H2O (R01348, EC 1.14.14.80). Catalysed by long-chain fatty acid omega-monooxygenase: 120116312, 120118622, 120142021, 120180240, 120194212; long-chain fatty acid omega-monooxygenase: 120122058.

## Modules complete in this genome
- beta-Oxidation, acyl-CoA synthesis (M00086)
- beta-Oxidation (M00087)
